L-lysine degradation via saccharopine pathway in Certhia brachydactyla

Class: Amino-acid degradation. Proteins placed by automatic annotation (unreviewed entries).

Sub-pathway: glutaryl-CoA from L-lysine
Step 1 of 6: saccharopine dehydrogenase (NAD(+), L-glutamate-forming) (EC 1.5.1.9); saccharopine dehydrogenase (NADP(+), L-lysine-forming) (EC 1.5.1.8). Genes: Aass (CERBRA_R02661, A0A7L1W7B8)
  L-saccharopine + NAD(+) + H2O = (S)-2-amino-6-oxohexanoate + L-glutamate + NADH + H(+) [RHEA:24520]
  L-saccharopine + NADP(+) + H2O = L-lysine + 2-oxoglutarate + NADPH + H(+) [RHEA:19373]

Not placed at a step:
Other members. Genes: Dlst (CERBRA_R11319, A0A7L1WBA0)
